Pathway: Vitamin B6 metabolism - Desulfoglaeba alkanexedens
KEGG pathway dax00750
Organism: Desulfoglaeba alkanexedens (Prokaryotes > Bacteria > Thermodesulfobacteriota > Desulfoglaeba)
Derived from the reference map by orthology, which does not show that the pathway is active here.
Class: Metabolism > Metabolism of cofactors and vitamins

Pyridoxal phosphate biosynthesis, erythrose-4P => pyridoxal-P (module M00124, partly present)
Step 1: D-Erythrose 4-phosphate <=> 4-Phospho-D-erythronate. Reaction R01825. No gene is listed for this step.
Step 2: 4-Phospho-D-erythronate <=> 2-Oxo-3-hydroxy-4-phosphobutanoate. Reaction R04210. No gene is listed for this step.
Step 3: 2-Oxo-3-hydroxy-4-phosphobutanoate <=> O-Phospho-4-hydroxy-L-threonine. O-Phospho-4-hydroxy-L-threonine + 2-Oxoglutarate <=> 2-Oxo-3-hydroxy-4-phosphobutanoate + L-Glutamate (R05085, EC 2.6.1.52). Catalysed by phosphoserine aminotransferase: serC (FDQ92_01655).
Step 4: O-Phospho-4-hydroxy-L-threonine => 2-Amino-3-oxo-4-phosphonooxybutyrate. O-Phospho-4-hydroxy-L-threonine + NAD+ <=> 2-Amino-3-oxo-4-phosphonooxybutyrate + NADH + H+ (R05681, EC 1.1.1.262). Catalysed by 4-hydroxythreonine-4-phosphate dehydrogenase: pdxA (FDQ92_09325).
Step 5: 2-Amino-3-oxo-4-phosphonooxybutyrate => 3-Amino-2-oxopropyl phosphate. 2-Amino-3-oxo-4-phosphonooxybutyrate <=> 3-Amino-2-oxopropyl phosphate + CO2 (R07406, EC 1.1.1.262). Catalysed by 4-hydroxythreonine-4-phosphate dehydrogenase: pdxA.
Step 6: 3-Amino-2-oxopropyl phosphate => Pyridoxine phosphate. 3-Amino-2-oxopropyl phosphate + 1-Deoxy-D-xylulose 5-phosphate <=> Pyridoxine phosphate + Orthophosphate + 2 H2O (R05838, EC 2.6.99.2). Catalysed by pyridoxine 5-phosphate synthase: FDQ92_02375.
Step 7: Pyridoxine phosphate => Pyridoxal phosphate. Reaction R00278. No gene is listed for this step.

Further reactions
- O-Phospho-4-hydroxy-L-threonine => 4-Hydroxy-L-threonine. O-Phospho-4-hydroxy-L-threonine + H2O <=> 4-Hydroxy-L-threonine + Orthophosphate (R05086, EC 4.2.3.1). Catalysed by threonine synthase: thrC (FDQ92_11420).
